Pathway: Biosynthesis of various plant secondary metabolites - Halioxenophilus aromaticivorans
KEGG pathway haro00999
Organism: Halioxenophilus aromaticivorans (Prokaryotes > Bacteria > other Gammaproteobacteria > Halioxenophilus)
Projected from a reference pathway through KEGG orthologs, so not all of it need apply to this organism.
Only part of this genome's gene assignments is listed here.
Class: Metabolism > Biosynthesis of other secondary metabolites

## Reactions
  L-Methionine => S-Adenosyl-L-methionine. Orthophosphate + Diphosphate + S-Adenosyl-L-methionine <=> ATP + L-Methionine + H2O (R00177, EC 2.5.1.6). Catalysed by S-adenosylmethionine synthetase: metK (R50071_04370).
  3-Dehydroshikimate => 3,5-Dehydroshikimate. 3-Dehydroshikimate + NADP+ <=> 3,5-Dehydroshikimate + NADPH + H+ (R12885, EC 1.1.1.25). Catalysed by shikimate dehydrogenase: aroE (R50071_00410).
